Phospholipid metabolism in Rhizobium esperanzae

Class: Lipid metabolism. Proteins placed by automatic annotation (unreviewed entries).

Member: acyl phosphate:glycerol-3-phosphate acyltransferase (EC 2.3.1.275). Genes: plsY (GGE15_000259, A0A7W6UF46), plsY (GGE15_004697, A0A7W6XZ39)
  an acyl phosphate + sn-glycerol 3-phosphate = a 1-acyl-sn-glycero-3-phosphate + phosphate [RHEA:34075]
Member: phosphate acyltransferase (EC 2.3.1.274). Genes: plsX (GGE15_004591, A0A7W6XW92)
  a fatty acyl-[ACP] + phosphate = an acyl phosphate + holo-[ACP] [RHEA:42292]
